Peptidyl-diphthamide biosynthesis in Aspergillus heteromorphus CBS 117.55

Class: Protein modification. Proteins placed by automatic annotation (unreviewed entries).

Member: 2-(3-amino-3-carboxypropyl)histidine synthase (EC 2.5.1.108). Genes: BO70DRAFT_365080 (A0A317VCE9)
  L-histidyl-[translation elongation factor 2] + S-adenosyl-L-methionine = 2-[(3S)-amino-3-carboxypropyl]-L-histidyl-[translation elongation factor 2] + S-methyl-5'-thioadenosine + H(+) [RHEA:36783]
Member: diphthine methyl ester synthase (EC 2.1.1.314). Genes: BO70DRAFT_345843 (A0A317UXX6)
  2-[(3S)-amino-3-carboxypropyl]-L-histidyl-[translation elongation factor 2] + 4 S-adenosyl-L-methionine = diphthine methyl ester-[translation elongation factor 2] + 4 S-adenosyl-L-homocysteine + 3 H(+) [RHEA:42652]
Member. Genes: BO70DRAFT_287051 (A0A317WNW1)
  2 [3Fe-4S](0)-[protein] + 2 Fe(2+)-[Dph3] + NADH = 2 [4Fe-4S](1+)-[protein] + 2 [Dph3] + NAD(+) + H(+) [RHEA:71239]
  [3Fe-4S](1+)-[protein] + Fe(2+)-[Dph3] = [3Fe-4S](0)-[protein] + Fe(3+)-[Dph3] [RHEA:71235]
Other members. Genes: BO70DRAFT_254086 (A0A317WLT6), BO70DRAFT_358704 (A0A317WY03)
